Pathway: Lysine biosynthesis - Shewanella halifaxensis
KEGG pathway shl00300
Organism: Shewanella halifaxensis (Prokaryotes > Bacteria > other Gammaproteobacteria > Shewanella)
The steps and any description are KEGG's general ones. This genome's genes are matched to them by orthology.
Class: Metabolism > Amino acid metabolism

Lysine biosynthesis, succinyl-DAP pathway, aspartate => lysine (module M00016, complete in this genome):
1) L-Aspartate => 4-Phospho-L-aspartate. ATP + L-Aspartate <=> ADP + 4-Phospho-L-aspartate (R00480, EC 2.7.2.4). Catalysed by aspartate kinase: Shal_0788; bifunctional aspartokinase / homoserine dehydrogenase 1: Shal_1114; bifunctional aspartokinase / homoserine dehydrogenase 2: Shal_0623.
2) 4-Phospho-L-aspartate => L-Aspartate 4-semialdehyde. L-Aspartate 4-semialdehyde + Orthophosphate + NADP+ <=> 4-Phospho-L-aspartate + NADPH + H+ (R02291, EC 1.2.1.11). Catalysed by aspartate-semialdehyde dehydrogenase: Shal_2643.
3) L-Aspartate 4-semialdehyde => (2S,4S)-4-Hydroxy-2,3,4,5-tetrahydrodipicolinate. L-Aspartate 4-semialdehyde + Pyruvate <=> (2S,4S)-4-Hydroxy-2,3,4,5-tetrahydrodipicolinate + H2O (R10147, EC 4.3.3.7). Catalysed by 4-hydroxy-tetrahydrodipicolinate synthase: Shal_2321.
4) (2S,4S)-4-Hydroxy-2,3,4,5-tetrahydrodipicolinate => 2,3,4,5-Tetrahydrodipicolinate. 2,3,4,5-Tetrahydrodipicolinate + NAD+ + H2O <=> (2S,4S)-4-Hydroxy-2,3,4,5-tetrahydrodipicolinate + NADH + H+ (R04198, EC 1.17.1.8). Catalysed by 4-hydroxy-tetrahydrodipicolinate reductase: Shal_3163. Alternatively: 2,3,4,5-Tetrahydrodipicolinate + NADP+ + H2O <=> (2S,4S)-4-Hydroxy-2,3,4,5-tetrahydrodipicolinate + NADPH + H+ (R04199, EC 1.17.1.8). Catalysed by 4-hydroxy-tetrahydrodipicolinate reductase: Shal_3163.
5) 2,3,4,5-Tetrahydrodipicolinate => N-Succinyl-2-L-amino-6-oxoheptanedioate. Succinyl-CoA + 2,3,4,5-Tetrahydrodipicolinate + H2O <=> CoA + N-Succinyl-2-L-amino-6-oxoheptanedioate (R04365, EC 2.3.1.117). Catalysed by 2,3,4,5-tetrahydropyridine-2,6-dicarboxylate N-succinyltransferase: Shal_2984.
6) N-Succinyl-2-L-amino-6-oxoheptanedioate <=> N-Succinyl-LL-2,6-diaminoheptanedioate. N-Succinyl-LL-2,6-diaminoheptanedioate + 2-Oxoglutarate <=> N-Succinyl-2-L-amino-6-oxoheptanedioate + L-Glutamate (R04475, EC 2.6.1.17). Catalysed by acetylornithine/N-succinyldiaminopimelate aminotransferase: Shal_3610.
7) N-Succinyl-LL-2,6-diaminoheptanedioate => LL-2,6-Diaminoheptanedioate. N-Succinyl-LL-2,6-diaminoheptanedioate + H2O <=> Succinate + LL-2,6-Diaminoheptanedioate (R02734, EC 3.5.1.18). Catalysed by succinyl-diaminopimelate desuccinylase: Shal_2310.
8) LL-2,6-Diaminoheptanedioate <=> meso-2,6-Diaminoheptanedioate (R02735, EC 5.1.1.7). Catalysed by diaminopimelate epimerase: Shal_3912.
9) meso-2,6-Diaminoheptanedioate => L-Lysine. meso-2,6-Diaminoheptanedioate <=> L-Lysine + CO2 (R00451, EC 4.1.1.20). Catalysed by diaminopimelate decarboxylase: Shal_3913.

Further reactions:
* meso-2,6-Diaminoheptanedioate => UDP-N-acetylmuramoyl-L-alanyl-gamma-D-glutamyl-meso-2,6-diaminopimelate. ATP + UDP-N-acetylmuramoyl-L-alanyl-D-glutamate + meso-2,6-Diaminoheptanedioate <=> ADP + Orthophosphate + UDP-N-acetylmuramoyl-L-alanyl-gamma-D-glutamyl-meso-2,6-diaminopimelate (R02788, EC 6.3.2.13). Catalysed by UDP-N-acetylmuramoyl-L-alanyl-D-glutamate--2,6-diaminopimelate ligase: Shal_0450.
* UDP-N-acetylmuramoyl-L-alanyl-gamma-D-glutamyl-meso-2,6-diaminopimelate => UDP-N-acetylmuramoyl-L-alanyl-D-glutamyl-6-carboxy-L-lysyl-D-alanyl-D-alanine. ATP + UDP-N-acetylmuramoyl-L-alanyl-gamma-D-glutamyl-meso-2,6-diaminopimelate + D-Alanyl-D-alanine <=> ADP + Orthophosphate + UDP-N-acetylmuramoyl-L-alanyl-D-glutamyl-6-carboxy-L-lysyl-D-alanyl-D-alanine (R04617, EC 6.3.2.10). Catalysed by UDP-N-acetylmuramoyl-tripeptide--D-alanyl-D-alanine ligase: Shal_0451.
* L-Homoserine <=> L-Aspartate 4-semialdehyde. L-Homoserine + NAD+ <=> L-Aspartate 4-semialdehyde + NADH + H+ (R01773, EC 1.1.1.3). Catalysed by bifunctional aspartokinase / homoserine dehydrogenase 1: Shal_1114; bifunctional aspartokinase / homoserine dehydrogenase 2: Shal_0623.
* L-Homoserine <=> L-Aspartate 4-semialdehyde. L-Homoserine + NADP+ <=> L-Aspartate 4-semialdehyde + NADPH + H+ (R01775, EC 1.1.1.3). Catalysed by bifunctional aspartokinase / homoserine dehydrogenase 1: Shal_1114; bifunctional aspartokinase / homoserine dehydrogenase 2: Shal_0623.

Modules complete in this genome:
* Lysine biosynthesis, succinyl-DAP pathway, aspartate => lysine (M00016)
